Organism: Chara braunii
Source: MapMan bin assignment (PLAZA 5.0)

Kinase component ATG1 (1):
CBR_g36585

Accessory component ATG13 (1):
CBR_g66667

Multifunctional scaffold component ATG11 (2):
CBR_g38482, CBR_g55388

Accessory component ATG101 (1):
CBR_g23008

MapMan bin: Protein homeostasis > autophagy > initiation complex
Identifier: 19.3.1
Parent bin: Protein homeostasis > autophagy
Child terms with annotated genes: Protein homeostasis > autophagy > initiation complex > kinase component ATG1 (1); Protein homeostasis > autophagy > initiation complex > accessory component ATG13 (1); Protein homeostasis > autophagy > initiation complex > multifunctional scaffold component ATG11 (2); Protein homeostasis > autophagy > initiation complex > accessory component ATG101 (1)
